Target: Ctsd
Organism: Mus musculus (translated from human by orthology)
Evidence: text mining, prediction, high-throughput screens or automatic expansion of pathway diagrams; not curated as such by hand
Identifier: P18242
Protein name: Cathepsin D

Text-mined or predicted regulation:
1. Ahr induces transcription of Ctsd [ExTRI; PMID 10471301, 11165043, 16489053, 7786196, 8524236]
2. Fos (Protein c-Fos) induces transcription of Ctsd [ExTRI, PAZAR, DoRothEA confidence D; PMID 7786196]
3. Hif1a (Hypoxia-inducible factor 1-alpha) induces transcription of Ctsd [GEREDB; PMID 16956360]
4. Klf5 (Krueppel-like factor 5) induces transcription of Ctsd [ExTRI; PMID 19569049]
5. Myb induces transcription of Ctsd [ExTRI; PMID 22439866]
6. Transcription factors without a cited paper, each regulates transcription of Ctsd: Cebpa [ARACNe-GTEx, PAZAR, DoRothEA confidence D]; Ctcf, E2f1, E2f4, Egr1, Ets1, Foxa1, Sox2, Stat1, Tal1, Tfap2c [PAZAR, DoRothEA confidence D]; E2f6 [ENCODE-distal]; Klf13, Rara [ReMap, DoRothEA confidence D]; Mitf [HOCOMOCO, PAZAR, DoRothEA confidence C]